EMBL GEMs Desulfonatronovibrio hydrogenovorans DSM 9292: Transport, extracellular
Organism: Desulfonatronovibrio hydrogenovorans DSM 9292
24 reactions and 17 genes.
The model file names no subsystems; reactions are grouped by the subsystem or pathway that their identifiers have in BiGG, VMH, KEGG or MetaCyc, so a group may be only a fragment of its pathway.

- Acetaldehyde [extracellular space] <=> Acetaldehyde [cytosol]. Acetaldehyde reversible transport, spontaneous (no gene).
- L-Alanine [extracellular space] + H+ [extracellular space] <=> L-Alanine [cytosol] + H+ [cytosol]. L alanine reversible transport via proton symport, encoded by WP_028575569.1.
- L-Alanine [extracellular space] + Sodium [extracellular space] => L-Alanine [cytosol] + Sodium [cytosol]. Alanine-Sodium symporter, encoded by WP_028575569.1.
- Choline [extracellular space] + H+ [extracellular space] <=> Choline [cytosol] + H+ [cytosol]. Choline transport via proton symport, encoded by WP_028575655.1.
- CO2 [extracellular space] <=> CO2 [cytosol]. CO2 transporter via diffusion, spontaneous (no gene).
- H+ [extracellular space] + D-Lactate [extracellular space] <=> H+ [cytosol] + D-Lactate [cytosol]. D lactate transport via proton symport, encoded by WP_028575354.1.
- Formate [extracellular space] <=> Formate [cytosol]. Formate transport via diffusion, encoded by WP_051617171.1.
- Glycolate [extracellular space] + H+ [extracellular space] <=> Glycolate [cytosol] + H+ [cytosol]. Glycolate transport via proton symport, reversible, encoded by WP_028575354.1.
- Glycine [extracellular space] + H+ [extracellular space] <=> Glycine [cytosol] + H+ [cytosol]. Glycine reversible transport via proton symport, encoded by WP_028575569.1.
- Guanosine [extracellular space] + H+ [extracellular space] => Guanosine [cytosol] + H+ [cytosol]. Guanosine transport in via proton symport, no gene assigned.
- H2O [extracellular space] <=> H2O [cytosol]. H2O transport via diffusion, spontaneous (no gene).
- Hydrogen sulfide [extracellular space] <=> Hydrogen sulfide [cytosol]. H2St, spontaneous (no gene).
- H+ [extracellular space] + Potassium [extracellular space] => H+ [cytosol] + Potassium [cytosol]. Potassium reversible transport  via proton symport, encoded by WP_028574405.1.
- H+ [extracellular space] + L-Lactate [extracellular space] <=> H+ [cytosol] + L-Lactate [cytosol]. L lactate reversible transport via proton symport, encoded by WP_028575354.1.
- Sodium [cytosol] + H+ [extracellular space] => H+ [cytosol] + Sodium [extracellular space]. Sodium proton antiporter  HNA is 11, encoded by WP_028574009.1 or WP_028574147.1 or WP_028574150.1 or WP_028574151.1 or WP_028574405.1 or WP_028574891.1.
- Ammonium [extracellular space] <=> Ammonium [cytosol]. Ammonia reversible transport, encoded by WP_028573631.1 (can also be spontaneous).
- Nitric oxide [extracellular space] <=> Nitric oxide [cytosol]. NO transport (diffusion), no gene assigned.
- O2 [extracellular space] <=> O2 [cytosol]. O2 transport  diffusion, spontaneous (no gene).
- H+ [extracellular space] + Phosphate [extracellular space] <=> H+ [cytosol] + Phosphate [cytosol]. Phosphate reversible transport via symport, encoded by WP_028573935.1 or WP_028573939.1 or WP_028575750.1 or WP_051617068.1.
- 2 Sodium [extracellular space] + Sulfate [extracellular space] => 2 Sodium [cytosol] + Sulfate [cytosol]. SO4t4 2, encoded by WP_028574394.1.
- Spermidine [cytosol] + H+ [extracellular space] => H+ [cytosol] + Spermidine [extracellular space]. Spermidine transport out via proton antiport, no gene assigned.
- Uracil [extracellular space] <=> Uracil [cytosol]. Uracil transport via facilated diffusion, encoded by WP_028574980.1.
- Sodium [extracellular space] + Uridine [extracellular space] => Sodium [cytosol] + Uridine [cytosol]. Uridine transport in via sodium symport, no gene assigned.
- H+ [extracellular space] + Xanthosine [extracellular space] <=> H+ [cytosol] + Xanthosine [cytosol]. Xanthosine transport in via proton symport, no gene assigned.